A KEGG organism pathway
Organism: Metamycoplasma arthritidis (Prokaryotes > Bacteria > Mycoplasmatota > Metamycoplasma)
Projected from a reference pathway through KEGG orthologs, so not all of it need apply to this organism.

Genes:
* ssb (MARTH_orf695): single-stranded DNA-binding protein [K03111]
* recO (MARTH_orf127): recombinational DNA repair protein O [K03584]
* recR (MARTH_orf160): recombination protein RecR [K06187]
* recA (MARTH_orf179): recombination protein RecA [K03553]
* ruvA (MARTH_orf388): Holliday junction DNA helicase motor protein [K03550]
* ruvB (MARTH_orf389): Holliday junction DNA helicase RuvB [K03551; EC 5.6.2.4]
* recD (MARTH_orf852): exodeoxyribonuclease V, alpha subunit [K03581; EC 3.1.11.5]
* dnaE (MARTH_orf612): DNA polymerase III subunit alpha [K02337; EC 2.7.7.7]
* polC (MARTH_orf732): DNA polymerase III subunit alpha [K03763; EC 2.7.7.7]
* dnaN (MARTH_orf003): DNA polymerase III, beta subunit [K02338; EC 2.7.7.7]
* dnaX (MARTH_orf158): DNA polymerase III subunits gamma and tau [K02343; EC 2.7.7.7]
* holA (MARTH_orf317): DNA polymerase III, delta subunit [K02340; EC 2.7.7.7]
* holB (MARTH_orf162): DNA polymerase III subunit delta [K02341; EC 2.7.7.7]

The pathway described above: Homologous recombination - Metamycoplasma arthritidis
KEGG pathway mat03440
Class: Genetic Information Processing > Replication and repair

Homologous recombination (HR) is essential for the accurate repair of DNA double-strand breaks (DSBs), potentially lethal lesions. HR takes place in the late S-G2 phase of the cell cycle and involves the generation of a single-stranded region of DNA, followed by strand invasion, formation of a Holliday junction, DNA synthesis using the intact strand as a template, branch migration and resolution. It is investigated that RecA/Rad51 family proteins play a central role. The breast cancer susceptibility protein Brca2 and the RecQ helicase BLM (Bloom syndrome mutated) are tumor suppressors that maintain genome integrity, at least in part, through HR.
